# Dioxin degradation - Roseomonas mucosa
KEGG pathway rmuc00621
Organism: Roseomonas mucosa (Prokaryotes > Bacteria > Alphaproteobacteria > Roseomonas)
Genes are placed on KEGG's reference pathway by orthology. The organism may not use every step.
Only part of this genome's gene assignments is listed here.
Class: Metabolism > Xenobiotics biodegradation and metabolism

Dioxins and dioxin-like compounds, including PCDDs, PCDFs and PCBs, are persistent organic pollutants (POPs) that are resistant to environmental degradation. However, POPs can be degraded by certain microorganisms with acquisition of a novel set of enzymes, such as biphenyl degradation by Paraburkholderia xenovorans LB400 involving four novel enzymes encoded in operon-like structures. DDT, another POP, and carbazol are also known to be degraded in similar pathways.

## Reactions
  2-Hydroxy-2,4-pentadienoate => 4-Hydroxy-2-oxopentanoate. 2-Hydroxy-2,4-pentadienoate + H2O <=> 4-Hydroxy-2-oxopentanoate (R02601, EC 4.2.1.80). Catalysed by 2-keto-4-pentenoate hydratase: FOB66_04180, FOB66_12095.
  2-Hydroxymuconate <=> gamma-Oxalocrotonate (R03966, EC 5.3.2.6). Catalysed by 4-oxalocrotonate tautomerase: FOB66_12575.
